AGORA2 Streptococcus constellatus subsp pharyngis SK1060: Exchange/demand reaction
Organism: Streptococcus constellatus subsp pharyngis SK1060
132 reactions and 135 genes.

- ATP + H2O → ADP + H+ + phosphate in the cytosol. Demand for ATP, Cytosolic, no gene assigned.
- → DNA replication in the cytosol. DNA replication, encoded by (g.23362.CDS.866) and (g.23362.CDS.509 or g.23362.CDS.941 or g.23362.CDS.636 or g.23362.CDS.933) and (g.23362.CDS.1771) and (g.23362.CDS.836) and (g.23362.CDS.1755) and (g.23362.CDS.316 or g.23362.CDS.77) and (g.23362.CDS.1013 or g.23362.CDS.1702) and (g.23362.CDS.732 or g.23362.CDS.921 or g.23362.CDS.631) and (g.23362.CDS.242) and (g.23362.CDS.1709) and (g.23362.CDS.876 or g.23362.CDS.451) and (g.23362.CDS.757 or g.23362.CDS.863) and (g.23362.CDS.1686 or g.23362.CDS.1780) and (g.23362.CDS.409) and (g.23362.CDS.33 or g.23362.CDS.171) and (g.23362.CDS.1606) and (g.23362.CDS.1288) and (g.23362.CDS.1692 or g.23362.CDS.718 or g.23362.CDS.603) and (g.23362.CDS.604) and (g.23362.CDS.787 or g.23362.CDS.865) and (g.23362.CDS.2204).
- → Protein biosynthesis in the cytosol. Protein biosynthesis, encoded by (g.23362.CDS.2091) and (g.23362.CDS.2192) and (g.23362.CDS.1827) and (g.23362.CDS.2420 or g.23362.CDS.1835) and (g.23362.CDS.938) and (g.23362.CDS.590) and (g.23362.CDS.2182) and (g.23362.CDS.2378) and (g.23362.CDS.640) and (g.23362.CDS.2099) and (g.23362.CDS.2394) and (g.23362.CDS.1392 or g.23362.CDS.1909) and (g.23362.CDS.1866 or g.23362.CDS.1048) and (g.23362.CDS.195) and (g.23362.CDS.2187) and (g.23362.CDS.2016) and (g.23362.CDS.8) and (g.23362.CDS.2269) and (g.23362.CDS.1402) and (g.23362.CDS.1961) and (g.23362.CDS.1972) and (g.23362.CDS.2088) and (g.23362.CDS.158) and (g.23362.CDS.2238) and (g.23362.CDS.2178) and (g.23362.CDS.1748) and (g.23362.CDS.1977) and (g.23362.CDS.745) and (g.23362.CDS.2379) and (g.23362.CDS.296) and (g.23362.CDS.609) and (g.23362.CDS.878) and (g.23362.CDS.27) and (g.23362.CDS.1604) and (g.23362.CDS.848) and (g.23362.CDS.2287) and (g.23362.CDS.2311) and (g.23362.CDS.2122) and (g.23362.CDS.2314) and (g.23362.CDS.285) and (g.23362.CDS.1130) and (g.23362.CDS.696) and (g.23362.CDS.374 or g.23362.CDS.894) and (g.23362.CDS.2441) and (g.23362.CDS.2397) and (g.23362.CDS.1622) and (g.23362.CDS.1438) and (g.23362.CDS.2368) and (g.23362.CDS.908) and (g.23362.CDS.2116) and (g.23362.CDS.2002) and (g.23362.CDS.2085 or g.23362.CDS.2268) and (g.23362.CDS.996 or g.23362.CDS.1339) and (g.23362.CDS.2166) and (g.23362.CDS.70) and (g.23362.CDS.1358 or g.23362.CDS.1457) and (g.23362.CDS.1205) and (g.23362.CDS.2253) and (g.23362.CDS.1410 or g.23362.CDS.972) and (g.23362.CDS.106) and (g.23362.CDS.1375) and (g.23362.CDS.525) and (g.23362.CDS.83) and (g.23362.CDS.1998) and (g.23362.CDS.1385) and (g.23362.CDS.2092) and (g.23362.CDS.1090) and (g.23362.CDS.2396) and (g.23362.CDS.2125 or g.23362.CDS.2168) and (g.23362.CDS.888) and (g.23362.CDS.2306) and (g.23362.CDS.1822 or g.23362.CDS.1743) and (g.23362.CDS.1034).
- → RNA transcription in the cytosol. RNA transcription, encoded by (g.23362.CDS.1368) and (g.23362.CDS.1448) and (g.23362.CDS.913) and (g.23362.CDS.2359 or g.23362.CDS.1963) and (g.23362.CDS.1988 or g.23362.CDS.1147) and (g.23362.CDS.1555) and (g.23362.CDS.479) and (g.23362.CDS.1834) and (g.23362.CDS.1269 or g.23362.CDS.1997) and (g.23362.CDS.2376) and (g.23362.CDS.1839) and (g.23362.CDS.858) and (g.23362.CDS.101 or g.23362.CDS.223).
Boundary reactions, cytosol, leaves the system: 2-(Hydroxymethyl)phenol; 5-Methylthio-D-ribose; Hydroquinone; L-homocysteine; teichuronic acid (GlcA + GalNac, 45 repeating unit).
Boundary reactions, cytosol, both ways: 4,5-dihydroxy-2,3-pentanedione; Produced biomass; Peptidoglycan polymer (n-1 subunits).
Boundary reactions, extracellular space, both ways: meso-2,6-Diaminoheptanedioate; 2-Demethylmenaquinone 8; L-dopa; 3-methyl-2-oxopentanoate; 5-hydroxy-L-tryptophan; 7-Aminoclonazepam; Acetate; Acetaldehyde; N-acetyl-D-glucosamine; L-alanyl-L-aspartate; L-alanyl-L-glutamine; L-alanyl-L-glutamate; L-alanylglycine; L-alanyl-L-histidine; L-alanyl-L-leucine; L-alanyl-L-threonine; 7-Amino Nitrozepam; L-arabinose; Arbutin; L-arginine; L-asparagine; Biotin; calcium(2+); Cadmium; cellobiose; L-cysteinylglycine; Chloramphenicol; Chloride; Carbon dioxide; Co2+; Cu2+; L-cysteine; Clonazepam; Gemcitabine; 2,2-Difluorodeoxyuridine; Dopamine; Ethanol; Fe2+; Fe3+; Folate; Formate; D-Fructose; D-Galactose; galactitol; D-Glucosamine; D-glucose; Glycyl-L-asparagine; Glycyl-L-aspartate; glycine betaine; Glycerol; Gly-Cys; Glycyl-L-glutamine; Glycyl-L-glutamate; Glycylleucine; Glycyl-L-methionine; Glycylphenylalanine; Glycylproline; Glycyl-L-tyrosine; Guanine; proton; Water; Hg2+; L-histidine; L-isoleucine; potassium; L-lactate; Lactulose; Lactose; L-leucine; L-lysine; Maltose; Maltohexaose; maltotriose; D-Mannose; D-Methionine; L-methionine; L-methionyl-L-alanine; L-Methionine Sulfoxide; magnesium; Mn2+; D-Mannitol; Menaquinone 8; Sodium; Nicotinate; Nitrosochloramphenicol; Ammonium; Nitrite; Nitrazepam, Benzalin, Neozepam; O2; octadecanoate (n-C18:0); Ornithine; Lead; L-phenylalanine; Protoheme; hydrogenphosphate; (R)-Pantothenate; L-proline; Putrescine; Pyridoxamine; Pyridoxal; Pyridoxine; Ubiquinone-8; Riboflavin; Salicin; D-glucitol; L-serine; Siroheme; sulfate; Spermidine; Serotonin; Succinate; Sucrose; Thiamin; Thymidine; Trehalose; L-tryptophan; Tryptamine; uracil; L-valine; Zinc.